Lipoprotein biosynthesis (diacylglyceryl transfer) in Porphyromonas somerae

Class: Protein modification. Proteins placed by automatic annotation (unreviewed entries).

Member: phosphatidylglycerol--prolipoprotein diacylglyceryl transferase (EC 2.5.1.145). Genes: lgt (HMPREF3185_01207, A0A134B7X8)
  L-cysteinyl-[prolipoprotein] + a 1,2-diacyl-sn-glycero-3-phospho-(1'-sn-glycerol) = an S-1,2-diacyl-sn-glyceryl-L-cysteinyl-[prolipoprotein] + sn-glycerol 1-phosphate + H(+) [RHEA:56712]
